A KEGG organism pathway
Organism: Saliniradius amylolyticus (Prokaryotes > Bacteria > other Gammaproteobacteria > Saliniradius)
Projected from a reference pathway through KEGG orthologs, so not all of it need apply to this organism.

Reaction sequence 1
Step 1: D-Galactose <=> alpha-D-Galactose (R10619, EC 5.1.3.3). Catalysed by aldose 1-epimerase: galM (HMF8227_02578).
Step 2: alpha-D-Galactose => alpha-D-Galactose 1-phosphate. ATP + alpha-D-Galactose <=> ADP + alpha-D-Galactose 1-phosphate (R01092, EC 2.7.1.6). Catalysed by galactokinase: galK (HMF8227_02586).
Step 3: alpha-D-Galactose 1-phosphate + UDP-glucose <=> UDP-alpha-D-galactose + D-Glucose 1-phosphate. UDP-glucose + alpha-D-Galactose 1-phosphate <=> D-Glucose 1-phosphate + UDP-alpha-D-galactose (R00955, EC 2.7.7.12). Catalysed by UDPglucose--hexose-1-phosphate uridylyltransferase: galT (HMF8227_02587).
Step 4: UDP-alpha-D-galactose <=> UDP-glucose. UDP-glucose <=> UDP-alpha-D-galactose (R00291, EC 5.1.3.2). Catalysed by UDP-glucose 4-epimerase: galE (HMF8227_00736), HMF8227_01196, HMF8227_01706, HMF8227_02588.

Further reactions
D-Tagatose 6-phosphate <=> D-Tagatose 1,6-bisphosphate. D-Tagatose 6-phosphate + ATP <=> D-Tagatose 1,6-bisphosphate + ADP (R03236, EC 2.7.1.11). Catalysed by 6-phosphofructokinase 1: pfkA (HMF8227_01587).
D-Tagatose 6-phosphate <=> D-Tagatose 1,6-bisphosphate. CTP + D-Tagatose 6-phosphate <=> CDP + D-Tagatose 1,6-bisphosphate (R03237, EC 2.7.1.11). Catalysed by 6-phosphofructokinase 1: pfkA.
D-Tagatose 6-phosphate <=> D-Tagatose 1,6-bisphosphate. UTP + D-Tagatose 6-phosphate <=> UDP + D-Tagatose 1,6-bisphosphate (R03238, EC 2.7.1.11). Catalysed by 6-phosphofructokinase 1: pfkA.
D-Tagatose 6-phosphate <=> D-Tagatose 1,6-bisphosphate. ITP + D-Tagatose 6-phosphate <=> IDP + D-Tagatose 1,6-bisphosphate (R03239, EC 2.7.1.11). Catalysed by 6-phosphofructokinase 1: pfkA.
Lactose => alpha-D-Glucose + D-Galactose. Lactose + H2O <=> alpha-D-Glucose + D-Galactose (R01678, EC 3.2.1.23). Catalysed by beta-galactosidase: lacZ (HMF8227_02590).
alpha-D-Glucose <=> alpha-D-Glucose 6-phosphate. ATP + alpha-D-Glucose <=> ADP + alpha-D-Glucose 6-phosphate (R01786, EC 2.7.1.2). Catalysed by glucokinase: HMF8227_01665; glucokinase: HMF8227_01509.
Galactan => D-Galactose. Galactan + H2O <=> D-Galactose + Galactan (R01105, EC 3.2.1.23). Catalysed by beta-galactosidase: lacZ.
Sucrose => D-Glucose + D-Fructose. Sucrose + H2O <=> D-Fructose + D-Glucose (R00801, EC 3.2.1.20). Catalysed by alpha-glucosidase: malZ (HMF8227_00573).
D-Glucose 1-phosphate <=> UDP-glucose. UTP + D-Glucose 1-phosphate <=> Diphosphate + UDP-glucose (R00289, EC 2.7.7.9). Catalysed by UTP--glucose-1-phosphate uridylyltransferase: ugp2 (HMF8227_00737), HMF8227_00755.
D-Glucose 1-phosphate <=> alpha-D-Glucose 6-phosphate (R00959, EC 5.4.2.2). Catalysed by phosphoglucomutase: HMF8227_01654.

The pathway described above: Galactose metabolism - Saliniradius amylolyticus
KEGG pathway salh00052
Class: Metabolism > Carbohydrate metabolism

Modules complete in this genome
Galactose degradation, Leloir pathway, galactose => alpha-D-glucose-1P (M00632)
UDP-Gal biosynthesis, Gal => UDP-Gal (M00554)
